Galactose metabolism in Bifidobacterium mongoliense DSM 21395

Class: Carbohydrate metabolism. Proteins placed by automatic annotation (unreviewed entries).

Member: UDP-glucose 4-epimerase (EC 5.1.3.2). Genes: BMON_0923 (A0A087BWU8)
  UDP-alpha-D-glucose = UDP-alpha-D-galactose [RHEA:22168]
Other members. Genes: BMON_0364 (A0A087C7B7)
